Protoheme biosynthesis in Burkholderia dolosa

Class: Porphyrin-containing compound metabolism. Proteins placed by automatic annotation (unreviewed entries).

Sub-pathway: protoheme from protoporphyrin-IX
Step 1 of 1: protoporphyrin ferrochelatase (EC 4.98.1.1); coproporphyrin ferrochelatase (EC 4.99.1.9). Genes: hemH (I6K02_09790, A0A892HZE4)
  heme b + 2 H(+) = protoporphyrin IX + Fe(2+) [RHEA:22584]
  Fe-coproporphyrin III + 2 H(+) = coproporphyrin III + Fe(2+) [RHEA:49572]

Not placed at a step:
Other members. Genes: I6K02_02575 (A0A892IAK5)
